Pathway: Prolactin signaling pathway - Gorilla gorilla gorilla (western lowland gorilla)
KEGG pathway ggo04917
Organism: Gorilla gorilla gorilla (western lowland gorilla) (Eukaryotes > Animals > Mammals > Primates)
Derived from the reference map by orthology, which does not show that the pathway is active here.
Class: Organismal Systems > Endocrine system

## Interactions and regulation (reference wiring, genes placed by orthology)
- Key: -> activation, -| inhibition, => induced expression, =| repressed expression, --- binding, -+- dissociation, ..> indirect effect, -/- lost interaction, ... state change.
- PRL -> PRLR
- PRLR -> JAK2
- JAK2 -> SHC1 group (SHC1, SHC2, SHC3, SHC4)
- SHC1 group -> SRC; GRB2
- SRC -> PIK3CA group (PIK3CA, PIK3CD, PIK3CB, PIK3R3, PIK3R1, PIK3R2)
- PIK3CA group -> Phosphatidylinositol-3,4,5-trisphosphate
- Phosphatidylinositol-3,4,5-trisphosphate -> AKT2/AKT3/AKT1
- AKT2/AKT3/AKT1 -| FOXO3 (phosphorylation)
- FOXO3 => GALT
- GRB2 -> SOS1/SOS2
- SOS1/SOS2 -> HRAS/KRAS/NRAS
- HRAS/KRAS/NRAS -> RAF1; MAPK8/MAPK10/MAPK9
- MAPK8/MAPK10/MAPK9 -> MAPK12 group (MAPK12, MAPK11, MAPK13, MAPK14)
- MAPK12 group -> MAPK3/MAPK1
- MAPK3/MAPK1 -> FOS (indirect effect)
- FOS => CCND1/101144860 [CCND1]
- RAF1 -> MAP2K1/MAP2K2 (phosphorylation)
- RAF1 -> PIK3CA group
- RAF1 -> Phosphatidylinositol-3,4,5-trisphosphate
- AKT2/AKT3/AKT1 -| GSK3B (phosphorylation)
- GSK3B -| CCND1/101144860 [CCND1] (phosphorylation)
- MAP2K1/MAP2K2 -> MAPK3/MAPK1 (phosphorylation)
- JAK2 -> STAT1 group (STAT1, STAT3, STAT5A, STAT5B)
- STAT1 group => CCND1/101144860 [CCND1]; CISH; TNFSF11; ELF5; CSN2; LHCGR; ESR1/ESR2; IRF1; TH; PRLR; SLC2A2; GCK; CCND2; INS
- CISH -| PRLR
- SOCS1 group (SOCS1, SOCS2, SOCS3, SOCS4, SOCS5, SOCS6, SOCS7, 115935618 [SOCS6_7]) -| JAK2; STAT1 group
- TNFSF11 -> TNFRSF11A
- TNFRSF11A -> NFKB1/RELA (indirect effect)
- NFKB1/RELA => CCND1/101144860 [CCND1]
- CGA/LHB -> LHCGR
- LHCGR -> CYP17A1 (indirect effect)

## Genes
- TH (101135345): tyrosine 3-monooxygenase isoform X4 [K00501; EC 1.14.16.2]
- CYP17A1 (101152080): steroid 17-alpha-hydroxylase/17 [K00512; EC 1.14.14.19, 1.14.14.32]
- PIK3CA (101143811): phosphatidylinositol 4,5-bisphosphate 3-kinase catalytic subunit alpha isoform [K00922; EC 2.7.1.153]
- PIK3CD (101146434): phosphatidylinositol 4,5-bisphosphate 3-kinase catalytic subunit delta isoform isoform X1 [K00922; EC 2.7.1.153]
- PIK3CB (101152123): phosphatidylinositol 4,5-bisphosphate 3-kinase catalytic subunit beta isoform [K00922; EC 2.7.1.153]
- GALT (101128268): galactose-1-phosphate uridylyltransferase [K00965; EC 2.7.7.12]
- NFKB1 (101153465): nuclear factor NF-kappa-B p105 subunit isoform X1 [K02580]
- PIK3R3 (101129336): phosphatidylinositol 3-kinase regulatory subunit gamma isoform X1 [K02649]
- PIK3R1 (101130978): phosphatidylinositol 3-kinase regulatory subunit alpha isoform X2 [K02649]
- PIK3R2 (101135298): phosphatidylinositol 3-kinase regulatory subunit beta [K02649]
- HRAS (101136425): GTPase HRas isoform X1 [K02833]
- GSK3B (101125534): glycogen synthase kinase-3 beta isoform X1 [K03083; EC 2.7.11.26]
- SOS1 (101130824): son of sevenless homolog 1 isoform X1 [K03099]
- SOS2 (101137539): son of sevenless homolog 2 [K03099]
- LHCGR (101152947): lutropin-choriogonadotropic hormone receptor [K04248]
- GRB2 (101133976): growth factor receptor-bound protein 2 [K04364]
- RAF1 (101136454): RAF proto-oncogene serine/threonine-protein kinase isoform X3 [K04366; EC 2.7.11.1]
- MAP2K1 (101132391): dual specificity mitogen-activated protein kinase kinase 1 isoform X1 [K04368; EC 2.7.12.2]
- MAP2K2 (101126885): dual specificity mitogen-activated protein kinase kinase 2 [K04369; EC 2.7.12.2]
- MAPK3 (101135988): LOW QUALITY PROTEIN: mitogen-activated protein kinase 3 [K04371; EC 2.7.11.24]
- MAPK1 (101140164): mitogen-activated protein kinase 1 [K04371; EC 2.7.11.24]
- FOS (101127590): proto-oncogene c-Fos [K04379]
- MAPK8 (101124033): mitogen-activated protein kinase 8 isoform X2 [K04440; EC 2.7.11.24]
- MAPK10 (101133141): mitogen-activated protein kinase 10 isoform X1 [K04440; EC 2.7.11.24]
- MAPK9 (101152026): mitogen-activated protein kinase 9 isoform X1 [K04440; EC 2.7.11.24]
- MAPK12 (101134492): mitogen-activated protein kinase 12 isoform X1 [K04441; EC 2.7.11.24]
- MAPK11 (101134843): mitogen-activated protein kinase 11 [K04441; EC 2.7.11.24]
- MAPK13 (101148438): mitogen-activated protein kinase 13 isoform X3 [K04441; EC 2.7.11.24]
- MAPK14 (101152640): mitogen-activated protein kinase 14 isoform X1 [K04441; EC 2.7.11.24]
- JAK2 (101149427): tyrosine-protein kinase JAK2 isoform X1 [K04447; EC 2.7.10.2]
- AKT2 (101137723): RAC-beta serine/threonine-protein kinase isoform X1 [K04456; EC 2.7.11.1]
- AKT3 (101138019): RAC-gamma serine/threonine-protein kinase [K04456; EC 2.7.11.1]
- AKT1 (129526696): RAC-alpha serine/threonine-protein kinase [K04456; EC 2.7.11.1]
- CCND1 (101130447): G1/S-specific cyclin-D1 [K04503]
- 101144860: G1/S-specific cyclin-D1 [K04503]
- INS (101132604): insulin isoform X1 [K04526]
- STAT3 (101135038): signal transducer and activator of transcription 3 isoform X1 [K04692]
- SOCS1 (101131805): suppressor of cytokine signaling 1 [K04694]
- SOCS2 (101141962): suppressor of cytokine signaling 2 [K04695]
- SOCS3 (101123839): suppressor of cytokine signaling 3 [K04696]
- SOCS4 (101131192): suppressor of cytokine signaling 4 [K04697]
- SOCS5 (101137650): suppressor of cytokine signaling 5 [K04698]
- SOCS6 (101150447): suppressor of cytokine signaling 6 [K04699]
- SOCS7 (101152870): suppressor of cytokine signaling 7 isoform X1 [K04699]
- 115935618: suppressor of cytokine signaling 6-like [K04699]
- CISH (101130716): cytokine-inducible SH2-containing protein isoform X2 [K04701]
- RELA (101150285): transcription factor p65 [K04735]
- PRLR (101147940): prolactin receptor [K05081]
- TNFRSF11A (101133276): tumor necrosis factor receptor superfamily member 11A isoform X1 [K05147]
- PRL (101141749): prolactin [K05439]
- TNFSF11 (101131644): tumor necrosis factor ligand superfamily member 11 isoform X1 [K05473]
- SRC (101153251): proto-oncogene tyrosine-protein kinase Src [K05704; EC 2.7.10.2]
- SHC1 (101136424): SHC-transforming protein 1 isoform X3 [K06279]
- SLC2A2 (101126141): MFS transporter, SP family, solute carrier family 2 (facilitated glucose transporter), member 2 [K07593]
- KRAS (101144039): GTPase KRas isoform X1 [K07827]
- NRAS (101146562): GTPase NRas [K07828]
- LHB (109024066): lutropin subunit beta precursor [K08521]
- CGA (101123865): glycoprotein hormones alpha chain [K08522]
- ESR1 (101138953): estrogen receptor isoform X1 [K08550]
- ESR2 (101142471): estrogen receptor beta isoform X1 [K08551]
- FOXO3 (101153605): forkhead box protein O3 [K09408]
- IRF1 (101136839): interferon regulatory factor 1 isoform X1 [K09444]
- CCND2 (101139749): G1/S-specific cyclin-D2 [K10151]
- STAT1 (101131770): signal transducer and activator of transcription 1-alpha/beta [K11220]
- STAT5A (101134686): signal transducer and activator of transcription 5A [K11223]
- STAT5B (101128930): signal transducer and activator of transcription 5B isoform X2 [K11224]
- GCK (101138839): hexokinase-4 isoform X2 [K12407; EC 2.7.1.2]
- ELF5 (101134983): ETS-related transcription factor Elf-5 isoform X2 [K17101]
- CSN2 (101143451): beta-casein [K17107]
- SHC2 (101129046): SHC-transforming protein 2 [K17447]
- SHC3 (101127418): SHC-transforming protein 3 isoform X2 [K17448]
- SHC4 (101154420): SHC-transforming protein 4 [K17449]
